# Pantothenate and CoA biosynthesis - Allobosea sp. Tri-49
KEGG pathway boi00770
Organism: Allobosea sp. Tri-49 (Prokaryotes > Bacteria > Alphaproteobacteria > Allobosea)
Projected from a reference pathway through KEGG orthologs, so not all of it need apply to this organism.
Class: Metabolism > Metabolism of cofactors and vitamins

## Coenzyme A biosynthesis, pantothenate => CoA (module M00120, complete in this genome)
1) Pantothenate => D-4'-Phosphopantothenate. ATP + Pantothenate <=> ADP + D-4'-Phosphopantothenate (R03018, EC 2.7.1.33). Catalysed by type I pantothenate kinase: BLM15_21040.
2) D-4'-Phosphopantothenate => (R)-4'-Phosphopantothenoyl-L-cysteine. CTP + D-4'-Phosphopantothenate + L-Cysteine <=> CMP + Diphosphate + (R)-4'-Phosphopantothenoyl-L-cysteine (R04231, EC 6.3.2.5). Catalysed by phosphopantothenoylcysteine decarboxylase / phosphopantothenate---cysteine ligase: BLM15_18850.
3) (R)-4'-Phosphopantothenoyl-L-cysteine => Pantetheine 4'-phosphate. (R)-4'-Phosphopantothenoyl-L-cysteine <=> Pantetheine 4'-phosphate + CO2 (R03269, EC 4.1.1.36). Catalysed by phosphopantothenoylcysteine decarboxylase / phosphopantothenate---cysteine ligase: BLM15_18850.
4) Pantetheine 4'-phosphate <=> Dephospho-CoA. ATP + Pantetheine 4'-phosphate <=> Diphosphate + Dephospho-CoA (R03035, EC 2.7.7.3). Catalysed by pantetheine-phosphate adenylyltransferase: BLM15_06965.
5) Dephospho-CoA => CoA. ATP + Dephospho-CoA <=> ADP + CoA (R00130, EC 2.7.1.24). Catalysed by dephospho-CoA kinase: BLM15_21350.

## Pantothenate biosynthesis, valine/L-aspartate => pantothenate (module M00119, partly present)
1) L-Valine <=> 3-Methyl-2-oxobutanoic acid. L-Valine + 2-Oxoglutarate <=> 3-Methyl-2-oxobutanoic acid + L-Glutamate (R01214, EC 2.6.1.42). Catalysed by branched-chain amino acid aminotransferase: BLM15_00535, BLM15_09280, BLM15_14345.
2) 3-Methyl-2-oxobutanoic acid => 2-Dehydropantoate. 5,10-Methylenetetrahydrofolate + 3-Methyl-2-oxobutanoic acid + H2O <=> Tetrahydrofolate + 2-Dehydropantoate (R01226, EC 2.1.2.11). Catalysed by 3-methyl-2-oxobutanoate hydroxymethyltransferase: BLM15_06785.
3) 2-Dehydropantoate <=> (R)-Pantoate. (R)-Pantoate + NADP+ <=> 2-Dehydropantoate + NADPH + H+ (R02472, EC 1.1.1.169). Catalysed by 2-dehydropantoate 2-reductase: BLM15_00865, BLM15_12105, BLM15_19375.
4) New starting compound: L-Aspartate => beta-Alanine. Reaction R00489. No gene is listed for this step.
5) (R)-Pantoate + beta-Alanine => Pantothenate. ATP + (R)-Pantoate + beta-Alanine <=> AMP + Diphosphate + Pantothenate (R02473, EC 6.3.2.1). Catalysed by pantoate--beta-alanine ligase: BLM15_04165.

## Further reactions
- 3-Aminopropanal => beta-Alanine. 3-Aminopropanal + NAD+ + H2O <=> beta-Alanine + NADH + H+ (R00904, EC 1.2.1.3). Catalysed by aldehyde dehydrogenase (NAD+): BLM15_09405, BLM15_11325, BLM15_13615, BLM15_16950.
- Pantetheine 4'-phosphate <=> Dephospho-CoA. Dephospho-CoA + H2O <=> Pantetheine 4'-phosphate + AMP (R03036, EC 3.6.1.9). Catalysed by nucleoside triphosphate diphosphatase: BLM15_05960.
- CoA + Apo-[acyl-carrier protein] => Acyl-carrier protein + Adenosine 3',5'-bisphosphate. CoA + Apo-[acyl-carrier protein] <=> Adenosine 3',5'-bisphosphate + Acyl-carrier protein (R01625, EC 2.7.8.7, 2.7.8.-). Catalysed by holo-[acyl-carrier protein] synthase: BLM15_10380; enterobactin synthetase component D / holo-[acyl-carrier protein] synthase: BLM15_10790; 4'-phosphopantetheinyl transferase: BLM15_14360.
- Pyruvate => (S)-2-Acetolactate. (S)-2-Acetolactate + CO2 <=> 2 Pyruvate (R00226, EC 2.2.1.6). Catalysed by acetolactate synthase I/II/III large subunit: BLM15_01795, BLM15_15625, BLM15_15875, BLM15_17640, BLM15_18385, BLM15_28265; acetolactate synthase I/III small subunit: BLM15_01810.
- (S)-2-Acetolactate => (R)-2,3-Dihydroxy-3-methylbutanoate. (R)-2,3-Dihydroxy-3-methylbutanoate + NADP+ <=> (S)-2-Acetolactate + NADPH + H+ (R04439, EC 1.1.1.86). Catalysed by ketol-acid reductoisomerase: BLM15_01845.
- (R)-2,3-Dihydroxy-3-methylbutanoate => 3-Methyl-2-oxobutanoic acid. (R)-2,3-Dihydroxy-3-methylbutanoate <=> 3-Methyl-2-oxobutanoic acid + H2O (R04441, EC 4.2.1.9). Catalysed by dihydroxy-acid dehydratase: BLM15_04660, BLM15_24825.
- 5,6-Dihydrouracil => 3-Ureidopropionate. 5,6-Dihydrouracil + H2O <=> 3-Ureidopropionate (R02269, EC 3.5.2.2). Catalysed by dihydropyrimidinase: BLM15_04890.
- 3-Ureidopropionate => beta-Alanine. 3-Ureidopropionate + H2O <=> beta-Alanine + CO2 + Ammonia (R00905, EC 3.5.1.6). Catalysed by beta-ureidopropionase / N-carbamoyl-L-amino-acid hydrolase: BLM15_04900, BLM15_13085, BLM15_19810, BLM15_25865.
- Pantetheine => Pantetheine 4'-phosphate. ATP + Pantetheine <=> ADP + Pantetheine 4'-phosphate (R02971, EC 2.7.1.33). Catalysed by type I pantothenate kinase: BLM15_21040.
- N-((R)-Pantothenoyl)-L-cysteine => (R)-4'-Phosphopantothenoyl-L-cysteine. ATP + N-((R)-Pantothenoyl)-L-cysteine <=> ADP + (R)-4'-Phosphopantothenoyl-L-cysteine (R04391, EC 2.7.1.33). Catalysed by type I pantothenate kinase: BLM15_21040.

## Modules complete in this genome
- Valine/isoleucine biosynthesis, pyruvate => valine / 2-oxobutanoate => isoleucine (M00019)
- Coenzyme A biosynthesis, pantothenate => CoA (M00120)
